Notch signaling pathway - Pogoniulus pusillus (red-fronted tinkerbird)
KEGG pathway ppus04330
Organism: Pogoniulus pusillus (red-fronted tinkerbird) (Eukaryotes > Animals > Birds > other Telluraves)
Genes are placed on KEGG's reference pathway by orthology. The organism may not use every step.
Only part of this genome's gene assignments is listed here.
Class: Environmental Information Processing > Signal transduction

Interactions and regulation (reference wiring, genes placed by orthology):
* Key: -> activation, -| inhibition, => induced expression, =| repressed expression, --- binding, -+- dissociation, ..> indirect effect, -/- lost interaction, ... state change.
* RFNG/LFNG/MFNG -> NOTCH1/NOTCH2 (inhibition)
* NOTCH1/NOTCH2 -> DTX3 group (DTX3, DTX3L, DTX4, DTX2, DTX1)
* NOTCH1/NOTCH2 is linked to RBPJ/RBPJL via Notch intracellular domain
* RBPJ/RBPJL => HES1/HES4; HEY1/HEY2/HEYL
* RBPJ/RBPJL --- SNW1
* DLL4/DLL1 -> NOTCH1/NOTCH2
* JAG1/JAG2 -> NOTCH1/NOTCH2 (inhibition)
* ADAM17 -> NOTCH1/NOTCH2
* NUMB -| NOTCH1/NOTCH2
* ITCH -| NOTCH1/NOTCH2 (ubiquitination)
* the complex of APH1A/135173465 [APH1] + PSEN1/PSEN2 + NCSTN -> NOTCH1/NOTCH2
* CREBBP group (CREBBP, EP300, KAT2B, KAT2A) -> RBPJ/RBPJL
* DVL3/DVL1 -| NOTCH1/NOTCH2
* SPEN -| RBPJ/RBPJL
* the complex of HDAC2/HDAC1 + CTBP2/CTBP1/135185193 [CTBP] -| RBPJ/RBPJL
* HES1/HES4 -| RBPJ/RBPJL
* the complex of HDAC2/HDAC1 + TLE3 group (TLE3, TLE2, TLE1, 135173699 [GRO], 135192015 [GRO]) -| RBPJ/RBPJL
* the complex of HDAC2/HDAC1 + CIRSR + NCOR2 -| RBPJ/RBPJL
* ATXN1L/ATXN1 -| RBPJ/RBPJL

Genes:
* DVL3 (135186802): segment polarity protein dishevelled [K02353]
* DVL1 (135190598): segment polarity protein dishevelled [K02353]
* NOTCH1 (135190030): Notch 1 [K02599]
* CTBP2 (135176310): C-terminal binding protein [K04496; EC 1.1.1.428]
* CTBP1 (135179563): C-terminal binding protein [K04496; EC 1.1.1.428]
* 135185193: C-terminal binding protein [K04496; EC 1.1.1.428]
* 135173699: transducin-like enhancer protein 4 isoform X1 [K04497]
* TLE3 (135183069): (RefSeq) transducin-like enhancer protein 3 isoform X1 [K04497]
* 135192015: transducin-like enhancer protein 1 isoform X1 [K04497]
* TLE2 (135192300): (RefSeq) transducin-like enhancer protein 2 isoform X1 [K04497]
* TLE1 (135192895): (RefSeq) transducin-like enhancer protein 1 isoform X1 [K04497]
* CREBBP (135180714): E1A/CREB-binding protein [K04498; EC 2.3.1.48]
* EP300 (135181794): E1A/CREB-binding protein [K04498; EC 2.3.1.48]
* PSEN1 (135177290): presenilin 1 [K04505; EC 3.4.23.-]
* PSEN2 (135186714): presenilin 2 [K04522; EC 3.4.23.-]
* ITCH (135188124): E3 ubiquitin-protein ligase Itchy [K05632; EC 2.3.2.26]
* RFNG (135179267): fringe [K05948; EC 2.4.1.222]
* LFNG (135180863): fringe [K05948; EC 2.4.1.222]
* MFNG (135181861): fringe [K05948; EC 2.4.1.222]
* DLL4 (135176653): delta [K06051]
* DLL1 (135183451): delta [K06051]
* JAG1 (135176789): jagged-1 [K06052]
* RBPJ (135178288): recombining binding protein suppressor of hairless [K06053]
* RBPJL (135188095): recombining binding protein suppressor of hairless [K06053]
* HES1 (135180463): hairy and enhancer of split 1 [K06054]
* HES4 (135190535): hairy and enhancer of split 1 [K06054]
* NUMB (135177103): numb [K06057]
* DTX3 (135174084): deltex [K06058; EC 2.3.2.27]
* DTX3L (135182445): deltex [K06058; EC 2.3.2.27]
* DTX4 (135186072): deltex [K06058; EC 2.3.2.27]
* DTX2 (135187523): deltex [K06058; EC 2.3.2.27]
* DTX1 (135189002): deltex [K06058; EC 2.3.2.27]
* ADAM17 (135176897): disintegrin and metalloproteinase domain-containing protein 17 [K06059; EC 3.4.24.86]
* KAT2B (135188034): histone acetyltransferase [K06062; EC 2.3.1.48]
* KAT2A (135191730): histone acetyltransferase [K06062; EC 2.3.1.48]
* SNW1 (135179181): SNW domain-containing protein 1 [K06063]
* NCOR2 (135188909): nuclear receptor co-repressor 2 [K06065]
* CIRSR (135185566): CBF1 interacting corepressor [K06066]
* HDAC2 (135189592): histone deacetylase 1/2 [K06067; EC 3.5.1.98]
* HDAC1 (135190822): histone deacetylase 1/2 [K06067; EC 3.5.1.98]
* NCSTN (135192576): nicastrin [K06171]
* 135173465: gamma-secretase subunit APH-1 [K06172]
* APH1A (135192689): gamma-secretase subunit APH-1 [K06172]
* HEY1 (135181431): hairy and enhancer of split related with YRPW motif [K09091]
* HEY2 (135189727): hairy and enhancer of split related with YRPW motif [K09091]
* HEYL (135190852): hairy and enhancer of split related with YRPW motif [K09091]
* NOTCH2 (135177359): Notch 2 [K20994]
* JAG2 (135184627): jagged-2 [K21635]
* ATXN1L (135184449): ataxin-1 [K23616]
* ATXN1 (135184835): ataxin-1 [K23616]
* SPEN (135190653): Msx2-interacting protein [K25100]
